Organism: Bos mutus. Proteins placed by automatic annotation (unreviewed entries).

Member: aldose 1-epimerase (EC 5.1.3.3). Genes: E5288_WYG019528 (A0A6B0RL70)
  alpha-D-glucose = beta-D-glucose [RHEA:10264]
  alpha-D-galactose = beta-D-galactose [RHEA:28675]
Member: hexokinase (EC 2.7.1.1); glucokinase (EC 2.7.1.2). Genes: E5288_WYG017292 (L8HWY2), E5288_WYG002292 (A0A6B0R2B7), E5288_WYG021382 (A0A6B0RDZ5), E5288_WYG021402 (A0A6B0RI66)
  D-glucose + ATP = D-glucose 6-phosphate + ADP + H(+) [RHEA:17825]
  a D-hexose + ATP = a D-hexose 6-phosphate + ADP + H(+) [RHEA:22740]
  D-fructose + ATP = D-fructose 6-phosphate + ADP + H(+) [RHEA:16125]
Member: hexokinase (EC 2.7.1.1); glucokinase (EC 2.7.1.2). Genes: E5288_WYG008967 (A0A6B0QRS7)
  D-glucose + ATP = D-glucose 6-phosphate + ADP + H(+) [RHEA:17825]
  a D-hexose + ATP = a D-hexose 6-phosphate + ADP + H(+) [RHEA:22740]
  D-fructose + ATP = D-fructose 6-phosphate + ADP + H(+) [RHEA:16125]
  D-mannose + ATP = D-mannose 6-phosphate + ADP + H(+) [RHEA:11028]

Pathway: hexose metabolism (carbohydrate metabolism) in Bos mutus.
